Pyridoxal phosphate biosynthesis in Methylobacterium nodulans ORS 2060

Genome GCF_000022085.1 (Alphaproteobacteria); 6 of 8 orthologous groups present.

- PdxB, 4-phosphoerythronate dehydrogenase (COG1052; EC 1.1.1.290): MNOD_RS01855 (WP_015927131.1, 334 aa), MNOD_RS06805 (WP_015928106.1, 319 aa), MNOD_RS33605 (WP_015933416.1, 312 aa)
- dxs, Deoxyxylulose-5-phosphate synthase (COG1154; EC 2.2.1.7): MNOD_RS32125 (WP_015933123.1, 665 aa), MNOD_RS33745 (WP_015933444.1, 654 aa)
- pdxA, 4-hydroxy-L-threonine phosphate dehydrogenase PdxA (COG1995; EC 1.1.1.262): MNOD_RS07050 (WP_015928153.1, 345 aa), MNOD_RS27565 (WP_015932265.1, 335 aa), MNOD_RS38060 (WP_015934257.1, 346 aa), MNOD_RS40040 (WP_012631311.1, 345 aa), MNOD_RS40440 (WP_012631390.1, 336 aa)
- pdxJ, Pyridoxine 5'-phosphate synthase PdxJ (COG0854; EC 2.6.99.2): MNOD_RS34860 (WP_015933661.1, 252 aa)
- pdxK, Pyridoxal/pyridoxine/pyridoxamine kinase (COG2240; EC 2.7.1.35): MNOD_RS05110 (WP_015927764.1, 282 aa)
- pdxH, Pyridoxine/pyridoxamine 5'-phosphate oxidase (COG0259; EC 1.4.3.5): MNOD_RS05155 (WP_015927773.1, 210 aa)
Not found in this genome: SNZ1 (COG0214), SNZ2 (COG0311)
